Pathway: Quorum sensing - Baumannia cicadellinicola Hc (Homalodisca coagulata)
KEGG pathway bci02024
Organism: Baumannia cicadellinicola Hc (Homalodisca coagulata) (Prokaryotes > Bacteria > other Gammaproteobacteria > Palibaumannia)
Derived from the reference map by orthology, which does not show that the pathway is active here.
Class: Cellular Processes > Cellular community - prokaryotes

[Interactions and regulation (reference wiring, genes placed by orthology)]
crp induces expression of BCI_0488 [zur].

[Genes]
hfq (BCI_0581): RNA chaperone Hfq [K03666]
aroH (BCI_0191): phospho-2-dehydro-3-deoxyheptonate aldolase [K01626; EC 2.5.1.54]
crp (BCI_0548): cAMP-regulatory protein crp [K10914]
BCI_0488: zinc uptake regulation protein [K09823]
ribA (BCI_0300): GTP cyclohydrolase II [K01497; EC 3.5.4.25]
ribD (BCI_0601): riboflavin biosynthesis protein RibD [K11752; EC 3.5.4.26, 1.1.1.193]
BCI_0136: inner membrane protein oxaA [K03217]
secE (BCI_0496): preprotein translocase, SecE subunit [K03073]
secG (BCI_0635): Protein-export membrane protein secG [K03075]
secY (BCI_0348): preprotein translocase, SecY subunit [K03076]
BCI_0598: Preprotein translocase YajC [K03210]
ftsY (BCI_0056): signal recognition particle-docking protein FtsY [K03110]
ffh (BCI_0199): signal recognition particle protein [K03106; EC 3.6.5.4]
